# Secondary metabolism > phenolics > flavonoid biosynthesis > chalcones > chalcone synthase activity

Organism: Sequoiadendron giganteum
Source: MapMan bin assignment (PLAZA 5.0)

Secondary metabolism > phenolics > flavonoid biosynthesis > chalcones > chalcone synthase activity > chalcone synthase (CHS) (13):
SEGI_03730, SEGI_13095, SEGI_17462, SEGI_18739, SEGI_19968, SEGI_20649, SEGI_24534, SEGI_29861, SEGI_31805, SEGI_32870, SEGI_35044, SEGI_37514, SEGI_37875

Secondary metabolism > phenolics > flavonoid biosynthesis > chalcones > chalcone synthase activity > regulatory substrate adaptor of SCF ubiquitin ligase (KFB-CHS) (1):
SEGI_08843

Identifier: 9.2.2.2.1
Parent bin: Secondary metabolism > phenolics > flavonoid biosynthesis > chalcones
Child terms with annotated genes: Secondary metabolism > phenolics > flavonoid biosynthesis > chalcones > chalcone synthase activity > chalcone synthase (CHS) (13); Secondary metabolism > phenolics > flavonoid biosynthesis > chalcones > chalcone synthase activity > regulatory substrate adaptor of SCF ubiquitin ligase (KFB-CHS) (1)
